Lipoprotein biosynthesis (diacylglyceryl transfer) in Amnibacterium setariae

Class: Protein modification. Proteins placed by automatic annotation (unreviewed entries).

Member: phosphatidylglycerol--prolipoprotein diacylglyceryl transferase (EC 2.5.1.145). Genes: lgt (D1781_10855, A0A3A1TZ60), lgt (D1781_13980, A0A3A1U0R7)
  L-cysteinyl-[prolipoprotein] + a 1,2-diacyl-sn-glycero-3-phospho-(1'-sn-glycerol) = an S-1,2-diacyl-sn-glyceryl-L-cysteinyl-[prolipoprotein] + sn-glycerol 1-phosphate + H(+) [RHEA:56712]
